L-asparagine biosynthesis in Patagioenas fasciata monilis

Class: Amino-acid biosynthesis. Proteins placed by automatic annotation (unreviewed entries).

Sub-pathway: L-asparagine from L-aspartate (L-Gln route)
Step 1 of 1: asparagine synthase (glutamine-hydrolyzing) (EC 6.3.5.4). Genes: ASNS (AV530_014390, A0A1V4KBT1)
  L-aspartate + L-glutamine + ATP + H2O = L-asparagine + L-glutamate + AMP + diphosphate + H(+) [RHEA:12228]
